Organism: Hydrogenothermus marinus. Proteins placed by automatic annotation (unreviewed entries).

Sub-pathway: 7,8-dihydroneopterin triphosphate from GTP
Step 1 of 1: GTP cyclohydrolase I (EC 3.5.4.16). Genes: folE (CLV39_0780, A0A3M0BRK0)
  GTP + H2O = 7,8-dihydroneopterin 3'-triphosphate + formate + H(+) [RHEA:17473]

Pathway: 7,8-dihydroneopterin triphosphate biosynthesis (cofactor biosynthesis) in Hydrogenothermus marinus.
